Organism: Salinicoccus cyprini. Proteins placed by automatic annotation (unreviewed entries).

Member: D-alanine--D-alanine ligase (EC 6.3.2.4). Genes: ddlA (FO441_08965, A0A558AUH6)
  2 D-alanine + ATP = D-alanyl-D-alanine + ADP + phosphate + H(+) [RHEA:11224]
Member: UDP-N-acetylmuramate dehydrogenase (EC 1.3.1.98). Genes: murB (FO441_12180, A0A558AR69)
  UDP-N-acetyl-alpha-D-muramate + NADP(+) = UDP-N-acetyl-3-O-(1-carboxyvinyl)-alpha-D-glucosamine + NADPH + H(+) [RHEA:12248]
Member: glutamate racemase (EC 5.1.1.3). Genes: racE (FO441_05055, A0A558B027)
  L-glutamate = D-glutamate [RHEA:12813]
Member: UDP-N-acetylmuramoyl-L-alanine--D-glutamate ligase (EC 6.3.2.9). Genes: murD (FO441_02225, A0A558AXY6)
  UDP-N-acetyl-alpha-D-muramoyl-L-alanine + D-glutamate + ATP = UDP-N-acetyl-alpha-D-muramoyl-L-alanyl-D-glutamate + ADP + phosphate + H(+) [RHEA:16429]
Member: UDP-N-acetylmuramoyl-L-alanyl-D-glutamate--L-lysine ligase (EC 6.3.2.7). Genes: murE (FO441_00685, A0A558AX41)
  UDP-N-acetyl-alpha-D-muramoyl-L-alanyl-D-glutamate + L-lysine + ATP = UDP-N-acetyl-alpha-D-muramoyl-L-alanyl-gamma-D-glutamyl-L-lysine + ADP + phosphate + H(+) [RHEA:17969]
Member: UDP-N-acetylglucosamine 1-carboxyvinyltransferase (EC 2.5.1.7). Genes: murA (FO441_09300, A0A558ASK3), murA (FO441_09410, A0A558ASL0)
  phosphoenolpyruvate + UDP-N-acetyl-alpha-D-glucosamine = UDP-N-acetyl-3-O-(1-carboxyvinyl)-alpha-D-glucosamine + phosphate [RHEA:18681]
Member: UDP-N-acetylmuramate--L-alanine ligase (EC 6.3.2.8). Genes: murC (FO441_05570, A0A558AZN7)
  UDP-N-acetyl-alpha-D-muramate + L-alanine + ATP = UDP-N-acetyl-alpha-D-muramoyl-L-alanine + ADP + phosphate + H(+) [RHEA:23372]
Member: UDP-N-acetylmuramoyl-tripeptide--D-alanyl-D-alanine ligase (EC 6.3.2.10). Genes: murF (FO441_09255, A0A558ASI2)
  D-alanyl-D-alanine + UDP-N-acetyl-alpha-D-muramoyl-L-alanyl-gamma-D-glutamyl-meso-2,6-diaminopimelate + ATP = UDP-N-acetyl-alpha-D-muramoyl-L-alanyl-gamma-D-glutamyl-meso-2,6-diaminopimeloyl-D-alanyl-D-alanine + ADP + phosphate + H(+) [RHEA:28374]
Member: phospho-N-acetylmuramoyl-pentapeptide-transferase (EC 2.7.8.13). Genes: mraY (FO441_02220, A0A558AXY3)
  UDP-N-acetyl-alpha-D-muramoyl-L-alanyl-gamma-D-glutamyl-meso-2,6-diaminopimeloyl-D-alanyl-D-alanine + di-trans,octa-cis-undecaprenyl phosphate = di-trans,octa-cis-undecaprenyl diphospho-N-acetyl-alpha-D-muramoyl-L-alanyl-D-glutamyl-meso-2,6-diaminopimeloyl-D-alanyl-D-alanine + UMP [RHEA:28386]
Member: undecaprenyldiphospho-muramoylpentapeptide beta-N-acetylglucosaminyltransferase (EC 2.4.1.227). Genes: murG (FO441_04670, A0A558AZ85)
  di-trans,octa-cis-undecaprenyl diphospho-N-acetyl-alpha-D-muramoyl-L-alanyl-D-glutamyl-meso-2,6-diaminopimeloyl-D-alanyl-D-alanine + UDP-N-acetyl-alpha-D-glucosamine = di-trans,octa-cis-undecaprenyl diphospho-[N-acetyl-alpha-D-glucosaminyl-(1->4)]-N-acetyl-alpha-D-muramoyl-L-alanyl-D-glutamyl-meso-2,6-diaminopimeloyl-D-alanyl-D-alanine + UDP + H(+) [RHEA:31227]
Other members. Genes: murJ (FO441_09525, A0A558ASN1)

Pathway: peptidoglycan biosynthesis (cell wall biogenesis) in Salinicoccus cyprini.
